Organism: Homo sapiens
Evidence: text mining, prediction, high-throughput screens or automatic expansion of pathway diagrams; not curated as such by hand

Text-mined or predicted regulation:
1. Transcription factors without a cited paper, each regulates transcription of [this gene product]: CEBPA, CTCF, E2F1, EGR1, FOS, FOXA1, FOXP1, GATA2, GATA3, HNF4A, MITF, PRDM14, TAL1, TFAP2C [PAZAR, DoRothEA confidence D]; NR3C1 [ENCODE-proximal]

Target: LINC03042
Identifier: Q6ZUL3
Protein name: Uncharacterized protein LINC03042